One subsystem of EMBL GEMs Pontibacter akesuensis AKS 1T, a genome-scale metabolic model of Pontibacter akesuensis AKS 1T: 7 reactions and 6 genes.
The model file names no subsystems; reactions are grouped by the subsystem or pathway that their identifiers have in BiGG, VMH, KEGG or MetaCyc, so a group may be only a fragment of its pathway.

1. Allantoinase, EC 3.5.2.5
   Allantoin + H2O -> Allantoate + H+  (cytosol)
   Genes: WP_068836299.1 or WP_068837309.1 or WP_068838723.1

2. GLYCL 2, EC 2.1.2.10
   CO2 + 5,10-Methylenetetrahydrofolate + NADH + Ammonium -> Glycine + NAD+ + 5,6,7,8-Tetrahydrofolate  (cytosol)
   Genes: WP_068838413.1

3. Carboxylic acid dissociation
   CO2 + H2O <-> Carbonic acid  (cytosol)
   Genes: WP_068838956.1

4. Nitric Oxide reductase (cytochrome b) periplasmic
   Menaquinol 8 [cytosol] + 2 Nitric oxide [periplasm] -> Menaquinone 8 [cytosol] + H2O [periplasm] + Nitrous oxide [periplasm]
   Genes: WP_068836329.1

5. Nitrite Reductase (Ubiquinole-8, periplasm)
   3 Ubiquinol-8 [cytosol] + 2 H+ [periplasm] + Nitrite [periplasm] -> 3 Ubiquinone-8 [cytosol] + 2 H2O [periplasm] + Ammonium [periplasm]

6. Nitrite Reductase (Menaquinole-8, periplasm)
   3 Menaquinol 8 [cytosol] + 2 H+ [periplasm] + Nitrite [periplasm] -> 3 Menaquinone 8 [cytosol] + 2 H2O [periplasm] + Ammonium [periplasm]

7. Ureidoglycolate hydrolase, EC 3.5.3.19
   2 H+ + H2O + (-)-Ureidoglycolate -> CO2 + Glyoxylate + 2 Ammonium  (cytosol)

Genes: WP_068836299.1, WP_068837309.1, WP_068838723.1, WP_068838413.1, WP_068838956.1, WP_068836329.1

Subsystem: Nitrogen metabolism